One subsystem of pAo_NRRL_2217 (panAsp-GEM), a genome-scale metabolic model of Aspergillus oryzae: 6 reactions.

- acetyl-CoA + malonyl-CoA → naphthalene-1,3,6,8-tetrol in the cytoplasm. Heptaketide synthase, no gene assigned.
- naphthalene-1,3,6,8-tetrol + NADPH → scytalone + NADP(+) in the cytoplasm. Tetrahydroxynaphthalene reductase (EC 1.1.1.252), no gene assigned.
- scytalone → naphthalene-1,3,8-triol + H2O in the cytoplasm. Scytalone dehydratase (EC 4.2.1.94), no gene assigned.
- naphthalene-1,3,8-triol + NADPH → vermelone + NADP(+) in the cytoplasm. Tetrahydroxynaphthalene reductase (EC 1.1.1.252), no gene assigned.
- vermelone → 1,8-DHN in the cytoplasm. Dehydration and reduction, no gene assigned.
- 1,8-DHN → melanins in the cytoplasm. Polymerization reaction, no gene assigned.

Subsystem: Pentaketide melanin biosynthesis (DHN)